EMBL GEMs Rhodococcus fascians A44A A44a: Glycolysis
Organism: Rhodococcus fascians A44A A44a
3 reactions and 2 genes.
The model file names no subsystems; reactions are grouped by the subsystem or pathway that their identifiers have in BiGG, VMH, KEGG or MetaCyc, so a group may be only a fragment of its pathway.

1. Dehydrogluconokinase, EC 2.7.1.13
   ATP + 2 H+ + 2-Dehydro-D-gluconate => ADP + 6-Phospho-2-dehydro-D-gluconate  (cytosol)
   Genes: WP_080738009.1

2. Phosphogluconate 2 dehydrogenase, EC 1.1.1.43
   NADPH + 6-Phospho-2-dehydro-D-gluconate <=> 6-Phospho-D-gluconate + 2 H+ + NADP+  (cytosol)
   Genes: WP_037163635.1

3. GADktpp, EC 1.1.99.3
   FAD [cytosol] + D-Gluconate [periplasm] <=> FADH2 [cytosol] + 2-Dehydro-D-gluconate [periplasm]